avenacin biosynthesis, initial reactions

Organism: Oryza glaberrima
Source: OglaberrimaCyc enzyme list, placed on PMN pathways by enzyme name (computationally predicted pathway/genome database)

Reaction steps:
1. (3S)-2,3-epoxy-2,3-dihydrosqualene => β-amyrin (EC 5.4.99.39; RXN-7570)
   no enzyme is linked to this step in the database
2. (3S)-2,3-epoxy-2,3-dihydrosqualene => cycloartenol (EC 5.4.99.8; CYCLOARTENOL-SYNTHASE-RXN)
   enzyme: cycloartenol synthase, encoded by ORGLA08G0056300, ORGLA02G0030700, ORGLA02G0030900

Genes (3): ORGLA08G0056300, ORGLA02G0030700, ORGLA02G0030900

Identifier: PWY-6115
Pathway class: Triterpenoid Biosynthesis
Linked pathways: cycloartenol -> phytosterol biosynthesis (plants); (3S)-2,3-epoxy-2,3-dihydrosqualene -> epoxysqualene biosynthesis
Evidence in the reference record: computational

Summary (from the reference record of this pathway):
avenacin is a antifungal saponins in which the aglycones are β-amyrin-derived pentacyclic triterpenoids esterified with either N-methylanthranilic acid or benzoic acid, and the sugar unit is a branched trisaccharide. They are found exclusively in Avena oat roots and have been implicated in the resistance of Avena seedlings to the fungal soil pathogen Gaeumannomyces graminis var. tritici, the causal agent of `take-all' disease of wheat and barley. The pentacyclic triterpenoid part of the avenacins, in common with the tetracyclic triterpenoid ring system of the phytosterols and their conjugates, is formed from mevalonic acid by way of isopentenyl diphosphate, farnesyl diphosphate and 2,3-oxidosqualene. The avenacin and phytosterol pathways then diverge with the cyclization of (3S)-2,3-epoxy-2,3-dihydrosqualene to form the β-amyrin needed for avenacin biosynthesis and the cycloartenol needed for phytosterol biosynthesis. The formation of avenacin from β-amyrin requires: (i) extensive oxyfunctionalization of the pentacyclic triterpenoid nucleus of b- amyrin, (ii) esterification of the partly or fully functionalized β-amyrin nucleus with either N-methylanthranilic acid, avenacin A-1 and B-1 or benzoic acid avenacin A-2 and B-2 [PMID 10872206].
